Organism: Sorghum bicolor
Source: MapMan bin assignment (PLAZA 5.0)

Genes assigned to this bin (1):
- LOC110431051 (ATP-dependent zinc metalloprotease FTSH 1, chloroplastic)

MapMan bin: Photosynthesis > photophosphorylation > photosystem II > repair and reassembly cycle > protease (FtsH1/5)
Identifier: 1.1.1.4.1
Parent bin: Photosynthesis > photophosphorylation > photosystem II > repair and reassembly cycle
